Organism: Capsicum annuum
Source: MapMan bin assignment (PLAZA 5.0)

Genes assigned to this bin (1):
- CAN.G619.6

MapMan bin: Coenzyme metabolism > tetrapyrrol biosynthesis > 5-aminolevulinic acid formation > glutamate-1-semialdehyde-2,1-aminomutase
Identifier: 7.12.1.4
Parent bin: Coenzyme metabolism > tetrapyrrol biosynthesis > 5-aminolevulinic acid formation
